MapMan bin: Phytohormone action > auxin > perception and signal transduction
Species: Oryza sativa ssp. indica
Database: MapMan bin assignment (PLAZA 5.0)
Identifier: 11.2.2
Parent bin: Phytohormone action > auxin
Child terms with annotated genes: Phytohormone action > auxin > perception and signal transduction > substrate adaptor of SCF ubiquitin ligase (TIR1/AFB) (2); Phytohormone action > auxin > perception and signal transduction > transcriptional repressor (IAA/AUX) (30); Phytohormone action > auxin > perception and signal transduction > transcriptional co-repressor (TPL/TPR) (3); Phytohormone action > auxin > perception and signal transduction > signal mediator (ARF7/ARF19) (2)

Phytohormone action > auxin > perception and signal transduction > substrate adaptor of SCF ubiquitin ligase (TIR1/AFB) (2):
- OsR498G0305355400.01
- OsR498G0408453800.01

Phytohormone action > auxin > perception and signal transduction > transcriptional repressor (IAA/AUX) (30):
OsR498G0205010000.01 OsR498G0713635400.01 OsR498G0306610800.01 OsR498G0510083100.01 OsR498G0917833800.01 OsR498G0306611700.01 OsR498G0101971900.01 OsR498G0203270600.01 OsR498G0204677500.01 OsR498G0511208200.01 OsR498G0100698500.01 OsR498G1222051500.01 OsR498G0511331000.01 OsR498G0100306900.01 OsR498G0307026600.01 OsR498G0815049700.01 OsR498G0204967300.01 OsR498G0100264600.01 OsR498G0100479700.01 OsR498G1119634900.01 OsR498G0612482600.01 OsR498G0101750900.01 OsR498G0509894900.01 OsR498G0509854200.01 OsR498G0409403100.01
OsR498G0612550400.01 OsR498G0307212800.01 OsR498G0102626700.01 OsR498G0612881500.01 OsR498G1222050600.01

Phytohormone action > auxin > perception and signal transduction > transcriptional co-repressor (TPL/TPR) (3):
OsR498G0100566200.01, OsR498G0305598000.01, OsR498G0815251300.01

Phytohormone action > auxin > perception and signal transduction > signal mediator (ARF7/ARF19) (2):
- OsR498G0202941400.01
- OsR498G0816479800.01
